L-histidine biosynthesis in Coniella lustricola

Class: Amino-acid biosynthesis. Proteins placed by automatic annotation (unreviewed entries).

Sub-pathway: L-histidine from 5-phospho-alpha-D-ribose 1-diphosphate
Step 1 of 9: ATP phosphoribosyltransferase (EC 2.4.2.17). Genes: BD289DRAFT_459896 (A0A2T3ACE8)
  1-(5-phospho-beta-D-ribosyl)-ATP + diphosphate = 5-phospho-alpha-D-ribose 1-diphosphate + ATP [RHEA:18473]
Step 3 of 9: phosphoribosyl-AMP cyclohydrolase (EC 3.5.4.19); phosphoribosyl-ATP diphosphatase (EC 3.6.1.31); histidinol dehydrogenase (EC 1.1.1.23). Genes: BD289DRAFT_371884 (A0A2T3A360)
  1-(5-phospho-beta-D-ribosyl)-5'-AMP + H2O = 1-(5-phospho-beta-D-ribosyl)-5-[(5-phospho-beta-D-ribosylamino)methylideneamino]imidazole-4-carboxamide [RHEA:20049]
  1-(5-phospho-beta-D-ribosyl)-ATP + H2O = 1-(5-phospho-beta-D-ribosyl)-5'-AMP + diphosphate + H(+) [RHEA:22828]
  L-histidinol + 2 NAD(+) + H2O = L-histidine + 2 NADH + 3 H(+) [RHEA:20641]
Step 4 of 9: 1-(5-phosphoribosyl)-5-[(5-phosphoribosylamino)methylideneamino]imidazole-4-carboxamide isomerase (EC 5.3.1.16). Genes: BD289DRAFT_420461 (A0A2T3AN73)
  1-(5-phospho-beta-D-ribosyl)-5-[(5-phospho-beta-D-ribosylamino)methylideneamino]imidazole-4-carboxamide = 5-[(5-phospho-1-deoxy-D-ribulos-1-ylimino)methylamino]-1-(5-phospho-beta-D-ribosyl)imidazole-4-carboxamide [RHEA:15469]
Step 5 of 9: imidazole glycerol-phosphate synthase (EC 4.3.2.10); glutaminase (EC 3.5.1.2). Genes: BD289DRAFT_182932 (A0A2T2ZT88)
  5-[(5-phospho-1-deoxy-D-ribulos-1-ylimino)methylamino]-1-(5-phospho-beta-D-ribosyl)imidazole-4-carboxamide + L-glutamine = D-erythro-1-(imidazol-4-yl)glycerol 3-phosphate + 5-amino-1-(5-phospho-beta-D-ribosyl)imidazole-4-carboxamide + L-glutamate + H(+) [RHEA:24793]
  L-glutamine + H2O = L-glutamate + NH4(+) [RHEA:15889]
Step 6 of 9: imidazoleglycerol-phosphate dehydratase (EC 4.2.1.19). Genes: BD289DRAFT_365517 (A0A2T3AC66)
  D-erythro-1-(imidazol-4-yl)glycerol 3-phosphate = 3-(imidazol-4-yl)-2-oxopropyl phosphate + H2O [RHEA:11040]
Step 8 of 9: histidinol-phosphatase (EC 3.1.3.15). Genes: BD289DRAFT_359812 (A0A2T3AKU2)
  L-histidinol phosphate + H2O = L-histidinol + phosphate [RHEA:14465]
